UDP-N-acetyl-alpha-D-glucosamine biosynthesis in Peribacillus deserti

Class: Nucleotide-sugar biosynthesis. Proteins placed by automatic annotation (unreviewed entries).

Sub-pathway: UDP-N-acetyl-alpha-D-glucosamine from N-acetyl-alpha-D-glucosamine 1-phosphate
Step 1 of 1: UDP-N-acetylglucosamine diphosphorylase (EC 2.7.7.23); glucosamine-1-phosphate N-acetyltransferase (EC 2.3.1.157). Genes: glmU (CUU66_05640, A0A2N5M936)
  N-acetyl-alpha-D-glucosamine 1-phosphate + UTP + H(+) = UDP-N-acetyl-alpha-D-glucosamine + diphosphate [RHEA:13509]
  alpha-D-glucosamine 1-phosphate + acetyl-CoA = N-acetyl-alpha-D-glucosamine 1-phosphate + CoA + H(+) [RHEA:13725]
